A KEGG organism pathway
Organism: Zonotrichia albicollis (white-throated sparrow) (Eukaryotes > Animals > Birds > Passeriformes)
The steps and any description are KEGG's general ones. This genome's genes are matched to them by orthology.

## Genes
SSBP1 (113458688): single-stranded DNA-binding protein, mitochondrial [K03111]
PMS2 (102072834): mismatch repair endonuclease PMS2 [K10858]
MLH1 (102075408): DNA mismatch repair protein Mlh1 [K08734]
MSH6 (102061288): DNA mismatch repair protein Msh6 [K08737]
MSH2 (102060819): DNA mismatch repair protein Msh2 [K08735]
MSH3 (102063217): DNA mismatch repair protein Msh3 [K08736]
RFC1 (102075365): replication factor C subunit 1 isoform X1 [K10754]
RFC2 (102066337): replication factor C subunit 2 [K10755]
RFC4 (102075233): replication factor C subunit 4 [K10755]
RFC3 (102065028): replication factor C subunit 3 [K10756]
RFC5 (102066352): replication factor C subunit 5 isoform X2 [K10756]
PCNA (113460521): proliferating cell nuclear antigen isoform X1 [K04802]
EXO1 (102062842): exonuclease 1 [K10746; EC 3.1.-.-]
RPA1 (102062858): replication protein A 70 kDa DNA-binding subunit [K07466]
RPA2 (106629678): replication protein A 32 kDa subunit [K10739]
RPA3 (102073048): replication protein A 14 kDa subunit [K10740]
POLD2 (102075267): DNA polymerase delta subunit 2 [K02328]
POLD3 (102071850): DNA polymerase delta subunit 3 [K03504]

Name of this pathway: Mismatch repair - Zonotrichia albicollis (white-throated sparrow)
KEGG pathway zab03430
Class: Genetic Information Processing > Replication and repair

DNA mismatch repair (MMR) is a highly conserved biological pathway that plays a key role in maintaining genomic stability. MMR corrects DNA mismatches generated during DNA replication, thereby preventing mutations from becoming permanent in dividing cells. MMR also suppresses homologous recombination and was recently shown to play a role in DNA damage signaling. Defects in MMR are associated with genome-wide instability, predisposition to certain types of cancer including HNPCC, resistance to certain chemotherapeutic agents, and abnormalities in meiosis and sterility in mammalian systems. The Escherichia coli MMR pathway has been extensively studied and is well characterized. In E. coli, the mismatch-activated MutS-MutL-ATP complex licenses MutH to incise the nearest unmethylated GATC sequence. UvrD and an exonuclease generate a gap. This gap is filled by pol III and DNA ligase. The GATC sites are then methylated by Dam. Several human MMR proteins have been identified based on their homology to E. coli MMR proteins. These include human homologs of MutS and MutL. Although E. coli MutS and MutL proteins are homodimers, human MutS and MutL homologs are heterodimers. The role of hemimethylated dGATC sites as a signal for strand discrimination is not conserved from E. coli to human. Human MMR is presumed to be nick-directed in vivo, and is thought to discriminate daughter and template strands using a strand-specific nick.
